AGORA2 Lactobacillus delbrueckii subsp delbrueckii DSM 20074, a genome-scale metabolic model of Lactobacillus delbrueckii subsp delbrueckii DSM 20074: subsystems with one or two reactions
Reactions are grouped by the subsystem they have in other AGORA2 strains.

Benzoate degradation
- 2-Hydroxymuconate ⇌ 4-Oxalocrotonate in the cytoplasm. 4-oxalocrotonate tautomerase (EC 5.3.2.6), encoded by Lactobacillus_delbrueckii_subsp_delbrueckii_DSM_20074.RAST.CDS.1583.
- 2-Carboxy-2,5-dihydro-5-oxofuran-2-acetate + H+ → 5-Oxo-4,5-dihydrofuran-2-acetate + CO2 in the cytoplasm. 4-carboxymuconolactone decarboxylase (EC 4.1.1.44), encoded by Lactobacillus_delbrueckii_subsp_delbrueckii_DSM_20074.RAST.CDS.516 or Lactobacillus_delbrueckii_subsp_delbrueckii_DSM_20074.RAST.CDS.517.

Pentose and glucuronate interconversions
- L-arabinitol + NADP+ ⇌ L-arabinose + H+ + NADPH in the cytoplasm. L-arabinitol:NADP oxidoreductase (EC 1.1.1.21), encoded by Lactobacillus_delbrueckii_subsp_delbrueckii_DSM_20074.RAST.CDS.1621 or Lactobacillus_delbrueckii_subsp_delbrueckii_DSM_20074.RAST.CDS.1246.

Tryptophan metabolism
- 2 Acetyl-CoA ⇌ Acetoacetyl-CoA + CoA in the cytoplasm. Acetyl Coenzyme A C-Acetyltransferase (EC 2.3.1.9), encoded by Lactobacillus_delbrueckii_subsp_delbrueckii_DSM_20074.RAST.CDS.389 or Lactobacillus_delbrueckii_subsp_delbrueckii_DSM_20074.RAST.CDS.389.

Butanoate metabolism
- (S)-2-Acetolactate + H+ → (R)-Acetoin + CO2 in the cytoplasm. acetolactate decarboxylase (EC 4.1.1.5), encoded by Lactobacillus_delbrueckii_subsp_delbrueckii_DSM_20074.RAST.CDS.1168.
- H2O + NAD+ + Succinic semialdehyde ⇌ 2 H+ + NADH + Succinate in the cytoplasm. succinate-semialdehyde dehydrogenase (NAD), reversible (EC 1.2.1.16, 1.2.1.24), encoded by Lactobacillus_delbrueckii_subsp_delbrueckii_DSM_20074.RAST.CDS.1233.

Glutathione metabolism
- L-cysteinylglycine + H2O → L-cysteine + Glycine in the cytoplasm. Alanyl Aminopeptidase (Cys-Gly) (EC 3.4.11.1, 3.4.11.2, 3.4.11.23, 3.4.13.-, 3.4.13.18), encoded by Lactobacillus_delbrueckii_subsp_delbrueckii_DSM_20074.RAST.CDS.76 or Lactobacillus_delbrueckii_subsp_delbrueckii_DSM_20074.RAST.CDS.855.
- L-cysteinylglycine + L-glutamate → Reduced glutathione + H2O in the cytoplasm. Gamma-glutamyltransferase (EC 2.3.2.2), no gene assigned.

Respiration
- ADP [cytoplasm] + 4 H+ [extracellular] + phosphate [cytoplasm] → ATP [cytoplasm] + H2O [cytoplasm] + 3 H+ [cytoplasm]. ATP synthase (four protons for one ATP) (EC 3.6.3.14), encoded by unknown gene and Lactobacillus_delbrueckii_subsp_delbrueckii_DSM_20074.RAST.CDS.220 and Lactobacillus_delbrueckii_subsp_delbrueckii_DSM_20074.RAST.CDS.219 and Lactobacillus_delbrueckii_subsp_delbrueckii_DSM_20074.RAST.CDS.221 and unknown gene and Lactobacillus_delbrueckii_subsp_delbrueckii_DSM_20074.RAST.CDS.218 and Lactobacillus_delbrueckii_subsp_delbrueckii_DSM_20074.RAST.CDS.217 and unknown genes.

Biotin metabolism
- Holocarboxylase (biotin covalent bound to Lys residue of apoC) + ATP + Bicarbonate → ADP + Carboxybiotin-carboxyl-carrier protein + H+ + phosphate in the cytoplasm. biotin-carboxyl-carrier-protein:carbon-dioxide ligase (ADP-forming), encoded by unknown gene and Lactobacillus_delbrueckii_subsp_delbrueckii_DSM_20074.RAST.CDS.409 and unknown gene and Lactobacillus_delbrueckii_subsp_delbrueckii_DSM_20074.RAST.CDS.411.

Nucleotide sugar metabolism
- dTTP + D-Glucose 1-phosphate + H+ → dTDP-glucose(2-) + Diphosphate in the cytoplasm. Glucose-1-Phosphate Thymidylyltransferase (EC 2.7.7.24), encoded by Lactobacillus_delbrueckii_subsp_delbrueckii_DSM_20074.RAST.CDS.1330.
- dTDP-glucose(2-) → dTDP-4-dehydro-6-deoxy-alpha-D-glucose(2-) + H2O in the cytoplasm. DTDPglucose 4, 6-Dehydratase (EC 4.2.1.46), encoded by Lactobacillus_delbrueckii_subsp_delbrueckii_DSM_20074.RAST.CDS.1331.

Galactose metabolism
- D-Glucose 1-phosphate + H+ + UTP ⇌ Diphosphate + UDPglucose in the cytoplasm. UTP-Glucose-1-Phosphate Uridylyltransferase (EC 2.7.7.9), encoded by Lactobacillus_delbrueckii_subsp_delbrueckii_DSM_20074.RAST.CDS.78.
- UDPglucose ⇌ UDP-D-galactose(2-) in the cytoplasm. UDPglucose 4-Epimerase (EC 5.1.3.2), encoded by Lactobacillus_delbrueckii_subsp_delbrueckii_DSM_20074.RAST.CDS.1179.

Lipopolysaccharide biosynthesis
- phosphate + Sucrose ⇌ D-Fructose + D-Glucose 1-phosphate in the cytoplasm. Glucosyltransferase IV, reversible (EC 2.4.1.-), encoded by Lactobacillus_delbrueckii_subsp_delbrueckii_DSM_20074.RAST.CDS.1603 or Lactobacillus_delbrueckii_subsp_delbrueckii_DSM_20074.RAST.CDS.1604.
- dTDP-4-dehydro-6-deoxy-L-mannose(2-) + H+ + NADPH ⇌ dTDP-L-rhamnose + NADP+ in the cytoplasm. dTDP-4-dehydrorhamnose reductase, reversible (EC 1.1.1.133), encoded by Lactobacillus_delbrueckii_subsp_delbrueckii_DSM_20074.RAST.CDS.1327.

tRNA Charging
- ATP + L-glutamate + tRNA (Glu) → AMP + L-Glutamyl-tRNA(Glu) + Diphosphate in the cytoplasm. Glutamyl-tRNA synthetase (EC 6.1.1.17), encoded by Lactobacillus_delbrueckii_subsp_delbrueckii_DSM_20074.RAST.CDS.1099.

Miscellaneous
- CO2 + H2O ⇌ H+ + Bicarbonate in the cytoplasm. Carboxylic Acid Dissociation (EC 4.2.1.1), no gene assigned.

Oxidative phosphorylation
- H2O + Diphosphate → H+ + 2 phosphate in the cytoplasm. Inorganic Diphosphatase (EC 3.6.1.1), encoded by Lactobacillus_delbrueckii_subsp_delbrueckii_DSM_20074.RAST.CDS.458.

Propanoate metabolism
- phosphate + Propanoyl-CoA → CoA + Propanoyl phosphate in the cytoplasm. Phosphate acetyltransferase (EC 2.3.1.8), encoded by Lactobacillus_delbrueckii_subsp_delbrueckii_DSM_20074.RAST.CDS.159.
- ADP + Propanoyl phosphate ⇌ ATP + Propionate in the cytoplasm. Propionate kinase (EC 2.7.2.1), encoded by Lactobacillus_delbrueckii_subsp_delbrueckii_DSM_20074.RAST.CDS.196.

Plant polysaccharide degradation
- H2O + Sucrose → D-Fructose + D-glucose in the cytoplasm. sucrose hydrolyzing enzyme (EC 3.2.1.26), encoded by Lactobacillus_delbrueckii_subsp_delbrueckii_DSM_20074.RAST.CDS.1703.

ROS detoxification
- Hydrogen peroxide + Reduced thioredoxin → 2 H2O + Oxidized thioredoxin in the cytoplasm. hydrogen peroxide reductase (thioredoxin) (EC 1.11.1.7), encoded by Lactobacillus_delbrueckii_subsp_delbrueckii_DSM_20074.RAST.CDS.1014.

Thiamine metabolism
- ATP + L-cysteine + 1-deoxy-D-xylulose 5-phosphate + L-tyrosine → 4-Hydroxy-benzyl alcohol + 4-Methyl-5-(2-phosphoethyl)-thiazole + L-alanine + AMP + CO2 + H2O + H+ + Diphosphate in the cytoplasm. thiazole phosphate synthesis, encoded by Lactobacillus_delbrueckii_subsp_delbrueckii_DSM_20074.RAST.CDS.264 and unknown genes.
- ATP + Thiamin → AMP + H+ + Thiamine diphosphate in the cytoplasm. Thiamin Pyrophosphokinase (Ec 2.7.6.2), encoded by Lactobacillus_delbrueckii_subsp_delbrueckii_DSM_20074.RAST.CDS.833.

Others
- H2O + Peptide-L-methionine + Oxidized thioredoxin ⇌ Peptide-L-methionine (R)-S-oxide + Reduced thioredoxin in the cytoplasm. Peptide-methionine thioredoxin-disulfide S-oxidoreductase, encoded by Lactobacillus_delbrueckii_subsp_delbrueckii_DSM_20074.RAST.CDS.1325.

Sulfur metabolism
- H+ + NADPH + Oxidized thioredoxin ⇌ NADP+ + Reduced thioredoxin in the cytoplasm. Thioredoxin reductase (EC 1.8.1.9), encoded by Lactobacillus_delbrueckii_subsp_delbrueckii_DSM_20074.RAST.CDS.134 or Lactobacillus_delbrueckii_subsp_delbrueckii_DSM_20074.RAST.CDS.995.

Tyrosine metabolism
- 2-Oxoglutarate + L-tyrosine ⇌ 3-(4-hydroxyphenyl)pyruvate + L-glutamate in the cytoplasm. Tyrosine Transaminase (EC 2.6.1.1, 2.6.1.5, 2.6.1.57, 2.6.1.9), encoded by Lactobacillus_delbrueckii_subsp_delbrueckii_DSM_20074.RAST.CDS.317 or Lactobacillus_delbrueckii_subsp_delbrueckii_DSM_20074.RAST.CDS.1928 or Lactobacillus_delbrueckii_subsp_delbrueckii_DSM_20074.RAST.CDS.1929.

Unassigned
- ATP + D-glycerate → 3-Phospho-D-glycerate + ADP + H+ in the cytoplasm. ATP:(R)-Glycerate 3-Phosphotransferase Ec:2.7.1.31, encoded by Lactobacillus_delbrueckii_subsp_delbrueckii_DSM_20074.RAST.CDS.505.